Organism: Setaria viridis
Source: MapMan bin assignment (PLAZA 5.0)

Genes assigned to this bin (1):
- LOC117852555 (homogentisate 1,2-dioxygenase)

MapMan bin: Amino acid metabolism > degradation > aromatic amino acid > tyrosine > homogentisate dioxygenase
Identifier: 4.2.8.4.2
Parent bin: Amino acid metabolism > degradation > aromatic amino acid > tyrosine
